A KEGG organism pathway
Organism: Methanocaldococcus sp. FS406-22 (Prokaryotes > Archaea > Methanobacteriota > Methanocaldococcus)
Projected from a reference pathway through KEGG orthologs, so not all of it need apply to this organism.
Only part of this genome's gene assignments is listed here.

## Reaction sequence 1 (genes listed for only part of it)
(1) Pyruvate => (R)-2-Methylmalate. Reaction R07399.
(2) (R)-2-Methylmalate <=> 2-Methylmaleate. (R)-2-Methylmalate <=> 2-Methylmaleate + H2O (R03896, EC 4.2.1.35). Catalysed by 3-isopropylmalate/(R)-2-methylmalate dehydratase large subunit: MFS40622_1771.
(3) 2-Methylmaleate <=> D-erythro-3-Methylmalate. 2-Methylmaleate + H2O <=> D-erythro-3-Methylmalate (R03898, EC 4.2.1.35). Catalysed by 3-isopropylmalate/(R)-2-methylmalate dehydratase large subunit: MFS40622_1771.
(4) D-erythro-3-Methylmalate <=> 2-Oxobutanoate. Reaction R00994.

The pathway described above: C5-Branched dibasic acid metabolism - Methanocaldococcus sp. FS406-22
KEGG pathway mfs00660
Class: Metabolism > Carbohydrate metabolism

## Modules complete in this genome
- Isoleucine biosynthesis, pyruvate => 2-oxobutanoate (M00535)
